Glycerol degradation via glycerol kinase pathway in Ancylobacter pratisalsi

Class: Polyol metabolism. Proteins placed by automatic annotation (unreviewed entries).

Sub-pathway: sn-glycerol 3-phosphate from glycerol
Step 1 of 1: glycerol kinase (EC 2.7.1.30). Genes: glpK (G3A50_10765, A0A6P1YN47)
  glycerol + ATP = sn-glycerol 3-phosphate + ADP + H(+) [RHEA:21644]
